Organism: Aegilops tauschii
Source: MapMan bin assignment (PLAZA 5.0)

Genes assigned to this bin (1):
- AET6Gv20124800

MapMan bin: Photosynthesis > photophosphorylation > chlororespiration > NADH dehydrogenase-like (NDH) complex > assembly and maintenance > assembly factor (CRR6)
Identifier: 1.1.8.1.6.5
Parent bin: Photosynthesis > photophosphorylation > chlororespiration > NADH dehydrogenase-like (NDH) complex > assembly and maintenance
